methyl indole-3-acetate interconversion

Organism: Zea mays CML52
Source: MaizeGDB_E2P2_CML52 E2P2 pathway table (computationally predicted pathway/genome database)

Identifier: PWY0A-6303
Synonyms: MeIAA interconversion; Methyl IAA biosynthesis; MeIAA biosynthesis
Pathway class: Auxin Biosynthesis
Linked pathways: (indol-3-yl)acetate -> indole-3-acetate biosynthesis II
Evidence in the reference record: experimental
References: PMID 16169896, 18467465, 19369216

Summary (from the reference record of this pathway):
Indole-3-acetic acid (IAA) is an abundant form of the potent phytohormone auxin. It affects many aspects of plant growth and development and also participates in responses to biotic and abiotic stimuli [PMID 15749753, 18541211]. IAA can be conjugated to a number of small molecules, including sugars and amino acids and it can be modified with additional functional groups, including a methyl group. All of these additions, including methylation, can affect the biological activity and biochemical properties of this important hormone [PMID 15749753]. The biological relevance of methyl IAA (MeIAA) is still under investigation. The addition of a methyl group to IAA converts it from an acid to a nonpolar compound and should enable it to cross membranes more easily. [PMID 18467465]. Some experiments suggest that MeIAA is an inactive form of IAA [PMID 18467465]. On the other hand, several studies have shown that the exogenous application of MeIAA can cause auxin-like phenotypic changes in plants, and, in some cases, the phenotypes are even stronger than when IAA is applied directly [PMID 16169896, 17926040]. Therefore, if MeIAA is inactive, this suggests that plants must have adequate levels of MeIAA methylesterase activity to convert exogenously applied MeIAA to IAA. Endogenous MeIAA, like methyl salicylate [PMID 17916738], may be a transport form of the hormone that is moved from its site of production to a site of auxin activity and then transformed into active IAA by methylesterases [PMID 18467465]. MeIAA is difficult to detect in plants [PMID 16169896, 18467465], and this compound only accumulates at very low levels in Arabidopsis [PMID 18367217] however it has been observed in a number of plant species (catalogued in KNApSAcK). In addition, the phenotypic effects caused by changes the levels of IAMT or MES activity in plants argue that this pathway is important for normal plant growth and development [PMID 16169896, 18467465]. Additional work will be needed to clarify the biological role of MeIAA and to identify the taxonomic distribution of this pathway that can reversibly methylate an important regulator of plant growth, development, and environmental response. Please note: Neither MeIAA nor MeIAA methylesterase activity have been experimentally verified in Populus trichocarpa or Picea glauca even though both have active IAA methyltransferases [PMID 17499822, 19369216]. However, it seems likely that the back reaction occurs. Notably, Populus trichocarpa and other Picea species do have predicted proteins with high similarity to the MeIAA methylesterase from Arabidopsis.

Reaction steps:
1. S-adenosyl-L-methionine + (indol-3-yl)acetate => methyl (indol-3-yl)acetate + S-adenosyl-L-homocysteine (EC 2.1.1.278; RXN-9825)
   no enzyme is linked to this step in the database
   follows step 2
2. methyl (indol-3-yl)acetate + H2O => (indol-3-yl)acetate + methanol (EC 3.1.1.1; RXN0A-10711)
   enzyme: carboxylesterase, encoded by Zm00019ab011380, Zm00019ab037400, Zm00019ab037410, Zm00019ab039220, Zm00019ab049990, Zm00019ab064970, Zm00019ab088360, Zm00019ab091080, Zm00019ab095980, Zm00019ab097980, Zm00019ab098020, Zm00019ab098030, Zm00019ab108800, Zm00019ab108810, Zm00019ab113910, Zm00019ab113920, Zm00019ab115900, Zm00019ab116150, Zm00019ab116250, Zm00019ab119810, Zm00019ab126430, Zm00019ab136800, Zm00019ab137740, Zm00019ab139190, Zm00019ab147120, Zm00019ab170010, Zm00019ab170120, Zm00019ab172630, Zm00019ab185390, Zm00019ab192140, Zm00019ab194300, Zm00019ab215100, Zm00019ab218640, Zm00019ab227570, Zm00019ab228200, Zm00019ab229070, Zm00019ab234380, Zm00019ab260840, Zm00019ab260850, Zm00019ab260870, Zm00019ab264940, Zm00019ab267070, Zm00019ab270870, Zm00019ab273010, Zm00019ab275970, Zm00019ab276100, Zm00019ab276110, Zm00019ab280360, Zm00019ab282430, Zm00019ab288390, Zm00019ab288400, Zm00019ab288410, Zm00019ab288430, Zm00019ab288440, Zm00019ab296150, Zm00019ab297390, Zm00019ab303170, Zm00019ab303390, Zm00019ab303400, Zm00019ab303410, Zm00019ab303450, Zm00019ab303470, Zm00019ab303480, Zm00019ab315040, Zm00019ab316940, Zm00019ab316960, Zm00019ab316980, Zm00019ab317000, Zm00019ab317370, Zm00019ab323930, Zm00019ab323970, Zm00019ab323980, Zm00019ab326520, Zm00019ab326530, Zm00019ab326540, Zm00019ab326590, Zm00019ab329950, Zm00019ab337150, Zm00019ab337400, Zm00019ab338390, Zm00019ab338400, Zm00019ab339380, Zm00019ab352950, Zm00019ab360330, Zm00019ab360340, Zm00019ab364080, Zm00019ab364110, Zm00019ab370440, Zm00019ab384630, Zm00019ab410070, Zm00019ab424030, Zm00019ab428510, Zm00019ab428820, Zm00019ab428840, Zm00019ab435920, Zm00019ab443490

Genes (96): Zm00019ab011380, Zm00019ab037400, Zm00019ab037410, Zm00019ab039220, Zm00019ab049990, Zm00019ab064970, Zm00019ab088360, Zm00019ab091080, Zm00019ab095980, Zm00019ab097980, Zm00019ab098020, Zm00019ab098030, Zm00019ab108800, Zm00019ab108810, Zm00019ab113910, Zm00019ab113920, Zm00019ab115900, Zm00019ab116150, Zm00019ab116250, Zm00019ab119810, Zm00019ab126430, Zm00019ab136800, Zm00019ab137740, Zm00019ab139190, Zm00019ab147120, Zm00019ab170010, Zm00019ab170120, Zm00019ab172630, Zm00019ab185390, Zm00019ab192140, Zm00019ab194300, Zm00019ab215100, Zm00019ab218640, Zm00019ab227570, Zm00019ab228200, Zm00019ab229070, Zm00019ab234380, Zm00019ab260840, Zm00019ab260850, Zm00019ab260870, Zm00019ab264940, Zm00019ab267070, Zm00019ab270870, Zm00019ab273010, Zm00019ab275970, Zm00019ab276100, Zm00019ab276110, Zm00019ab280360, Zm00019ab282430, Zm00019ab288390, Zm00019ab288400, Zm00019ab288410, Zm00019ab288430, Zm00019ab288440, Zm00019ab296150, Zm00019ab297390, Zm00019ab303170, Zm00019ab303390, Zm00019ab303400, Zm00019ab303410, Zm00019ab303450, Zm00019ab303470, Zm00019ab303480, Zm00019ab315040, Zm00019ab316940, Zm00019ab316960, Zm00019ab316980, Zm00019ab317000, Zm00019ab317370, Zm00019ab323930, Zm00019ab323970, Zm00019ab323980, Zm00019ab326520, Zm00019ab326530, Zm00019ab326540, Zm00019ab326590, Zm00019ab329950, Zm00019ab337150, Zm00019ab337400, Zm00019ab338390, Zm00019ab338400, Zm00019ab339380, Zm00019ab352950, Zm00019ab360330, Zm00019ab360340, Zm00019ab364080, Zm00019ab364110, Zm00019ab370440, Zm00019ab384630, Zm00019ab410070, Zm00019ab424030, Zm00019ab428510, Zm00019ab428820, Zm00019ab428840, Zm00019ab435920, Zm00019ab443490
